Ribosome - Fretibacter rubidus
KEGG pathway frb03010
Organism: Fretibacter rubidus (Prokaryotes > Bacteria > Alphaproteobacteria > Fretibacter)
Derived from the reference map by orthology, which does not show that the pathway is active here.
Only part of this genome's gene assignments is listed here.
Class: Genetic Information Processing > Translation

Genes:
AB6B37_01935: 16S ribosomal RNA [K01977]
AB6B37_01950: 23S ribosomal RNA [K01980]
rrf (AB6B37_01955): (GenBank) 5S ribosomal RNA [K01985]
rplA (AB6B37_04270): large subunit ribosomal protein L1 [K02863]
rplJ (AB6B37_04275): large subunit ribosomal protein L10 [K02864]
rplK (AB6B37_04265): large subunit ribosomal protein L11 [K02867]
rplN (AB6B37_03170): large subunit ribosomal protein L14 [K02874]
rplO (AB6B37_03215): large subunit ribosomal protein L15 [K02876]
rplP (AB6B37_03155): large subunit ribosomal protein L16 [K02878]
rplQ (AB6B37_03245): large subunit ribosomal protein L17 [K02879]
rplR (AB6B37_03200): large subunit ribosomal protein L18 [K02881]
rplT (AB6B37_14895): large subunit ribosomal protein L20 [K02887]
rplU (AB6B37_09525): large subunit ribosomal protein L21 [K02888]
rplV (AB6B37_03145): large subunit ribosomal protein L22 [K02890]
rplX (AB6B37_03175): large subunit ribosomal protein L24 [K02895]
rpmA (AB6B37_09530): large subunit ribosomal protein L27 [K02899]
rpmB (AB6B37_04585): large subunit ribosomal protein L28 [K02902]
rpmC (AB6B37_03160): large subunit ribosomal protein L29 [K02904]
rplC (AB6B37_03120): large subunit ribosomal protein L3 [K02906]
rpmD (AB6B37_03210): large subunit ribosomal protein L30 [K02907]
rpmE (AB6B37_00055): large subunit ribosomal protein L31 [K02909]
rpmF (AB6B37_04765): large subunit ribosomal protein L32 [K02911]
rpmG (AB6B37_11865): large subunit ribosomal protein L33 [K02913]
rpmH (AB6B37_00895): large subunit ribosomal protein L34 [K02914]
rpmI (AB6B37_14890): large subunit ribosomal protein L35 [K02916]
ykgO (AB6B37_01855): large subunit ribosomal protein L36 [K02919]
rplE (AB6B37_03180): large subunit ribosomal protein L5 [K02931]
rplL (AB6B37_04280): large subunit ribosomal protein L7/L12 [K02935]
rplI (AB6B37_05300): large subunit ribosomal protein L9 [K02939]
rpsK (AB6B37_03235): small subunit ribosomal protein S11 [K02948]
rpsL (AB6B37_03095): small subunit ribosomal protein S12 [K02950]
rpsM (AB6B37_03230): small subunit ribosomal protein S13 [K02952]
rpsN (AB6B37_03185): small subunit ribosomal protein S14 [K02954]
rpsO (AB6B37_13515): small subunit ribosomal protein S15 [K02956]
rpsP (AB6B37_00415): small subunit ribosomal protein S16 [K02959]
rpsQ (AB6B37_03165): small subunit ribosomal protein S17 [K02961]
rpsR (AB6B37_05305): small subunit ribosomal protein S18 [K02963]
rpsS (AB6B37_03140): small subunit ribosomal protein S19 [K02965]
rpsU (AB6B37_01460): small subunit ribosomal protein S21 [K02970]
rpsC (AB6B37_03150): small subunit ribosomal protein S3 [K02982]
rpsD (AB6B37_05585): small subunit ribosomal protein S4 [K02986]
rpsE (AB6B37_03205): small subunit ribosomal protein S5 [K02988]
rpsF (AB6B37_05310): small subunit ribosomal protein S6 [K02990]
rpsG (AB6B37_03100): small subunit ribosomal protein S7 [K02992]
rpsH (AB6B37_03190): small subunit ribosomal protein S8 [K02994]
rpsI (AB6B37_04645): small subunit ribosomal protein S9 [K02996]
